Pantothenate and CoA biosynthesis in unclassified Prevotella (metagenomic species pangenome msp_1014)
Subsystem of Gut microbiome atlas model msp_1014, a genome-scale metabolic model of unclassified Prevotella (metagenomic species pangenome msp_1014). It holds 10 reactions.
The model file names no subsystems; reactions are grouped by the subsystem or pathway that their identifiers have in BiGG, VMH, KEGG or MetaCyc, so a group may be only a fragment of its pathway.

- 2 Pyruvate + H+ => CO2 + ALCTT in the cytosol. 2-Acetolactate pyruvate-lyase (carboxylating) (EC 2.2.1.6, 4.1.3.18), no gene assigned.
- 2,3-Dihydroxy-isovalerate => H2O + 3-Methyl-2-oxobutanoate in the cytosol. 2,3-Dihydroxy-3-methylbutanoate hydro-lyase (EC 4.2.1.9), no gene assigned.
- H2O + 3-Methyl-2-oxobutanoate + 5-10-Methylenetetrahydrofolate <=> Tetrahydrofolate + 2-Dehydropantoate in the cytosol. 5,10-Methylenetetrahydrofolate:3-methyl-2-oxobutanoate (EC 2.1.2.11), no gene assigned.
- ATP + Pantetheine => ADP + Phosphopantetheine in the cytosol. ATP:pantothenate 4'-phosphotransferase (EC 2.7.1.33, 2.7.1.34), no gene assigned.
- ATP + Phosphopantetheine <=> PPi + Dephospho-CoA in the cytosol. ATP:pantetheine-4'-phosphate adenylyltransferase (EC 2.7.7.3), no gene assigned.
- ATP + Dephospho-CoA => ADP + CoA in the cytosol. ATP:dephospho-CoA 3'-phosphotransferase (EC 2.7.1.24), no gene assigned.
- ATP + N-Pantothenoylcysteine <=> ADP + (R)-4'-Phosphopantothenoyl-L-cysteine in the cytosol. ATP:pantothenate 4'-phosphotransferase (EC 2.7.1.33), no gene assigned.
- H+ + (R)-4'-Phosphopantothenoyl-L-cysteine => CO2 + Phosphopantetheine in the cytosol. N-[(R)-4'-Phosphopantothenoyl]-L-cysteine carboxy-lyase (EC 4.1.1.36), no gene assigned.
- ATP + PAN => ADP + 4-phosphopantothenate in the cytosol. ATP:pantothenate 4'-phosphotransferase (EC 2.7.1.33), no gene assigned.
- CTP + L-Cysteine + 4-phosphopantothenate => PPi + CMP + (R)-4'-Phosphopantothenoyl-L-cysteine in the cytosol. phosphopantothenate-cysteine ligase (EC 6.3.2.5), no gene assigned.